Circadian rhythm - Phascolarctos cinereus (koala)
KEGG pathway pcw04710
Organism: Phascolarctos cinereus (koala) (Eukaryotes > Animals > Mammals > other Metatheria)
Projected from a reference pathway through KEGG orthologs, so not all of it need apply to this organism.
Class: Organismal Systems > Environmental adaptation

Interactions and regulation (reference wiring, genes placed by orthology)
* RORA group (RORA, RORB, RORC, 110223506 [NR1F2]) is linked to NFIL3, BMAL1 and CRY1/CRY2 (relation type not given).
* CREB1 is linked to PER1/PER2/PER3 (relation type not given).
* NR1D1/NR1D2 is linked to NFIL3, BMAL1 and CRY1/CRY2 (relation type not given).
* NFIL3 is linked to RORA group, NR1D1/NR1D2 and PER1/PER2/PER3 (relation type not given).
* BHLHE40/BHLHE41 is linked to BMAL1 (relation type not given).
* DBP is linked to RORA group, NR1D1/NR1D2 and PER1/PER2/PER3 (relation type not given).
* The complex of CRY1/CRY2 + PER2 + CSNK1D/CSNK1E is linked to the complex of BMAL1 + CLOCK/PASD1/NPAS2 (relation type not given).
* The complex of BMAL1 + CLOCK/PASD1/NPAS2 is linked to CRY1/CRY2, PER1/PER2/PER3, BHLHE40/BHLHE41, DBP and NR1D1/NR1D2 (relation type not given).
* CSNK1D/CSNK1E is linked to PER1/PER2/PER3 (relation type not given).
* The complex of RBX1/CUL1/SKP1 + BTRC/FBXW11 is linked to PER1/PER2/PER3 (relation type not given).
* RBX1/CUL1/SKP1 is linked to CRY1/CRY2 (relation type not given).
* The complex of RBX1/CUL1/SKP1 + FBXL3 is linked to CRY1/CRY2 (relation type not given).
* PRKAA2 group (PRKAA2, PRKAA1, PRKAB2, PRKAB1, PRKAG1, PRKAG3, PRKAG2) is linked to CRY1/CRY2 (relation type not given).

Genes
* CLOCK (110200139): circadian locomoter output cycles protein kaput isoform X1 [K02223; EC 2.3.1.48]
* CRY1 (110205695): cryptochrome [K02295]
* CRY2 (110223995): cryptochrome [K02295]
* BMAL1 (110218989): aryl hydrocarbon receptor nuclear translocator-like protein 1 isoform X1 [K02296]
* PER2 (110198036): LOW QUALITY PROTEIN: period circadian protein homolog 2 [K02633]
* SKP1 (110211724): S-phase kinase-associated protein 1 [K03094]
* CUL1 (110201672): cullin-1 [K03347]
* BTRC (110194552): F-box/WD repeat-containing protein 1A isoform X1 [K03362]
* FBXW11 (110212306): F-box/WD repeat-containing protein 11 isoform X1 [K03362]
* NR1D1 (110215668): nuclear receptor subfamily 1 group D member 1 [K03728]
* BHLHE40 (110195618): class E basic helix-loop-helix protein 40 [K03729]
* BHLHE41 (110193361): LOW QUALITY PROTEIN: class E basic helix-loop-helix protein 41 [K03730]
* RBX1 (110205825): E3 ubiquitin-protein ligase RBX1 [K03868; EC 2.3.2.32]
* CREB1 (110223284): cyclic AMP-responsive element-binding protein 1 isoform X1 [K05870]
* PRKAA2 (110201331): 5'-AMP-activated protein kinase catalytic subunit alpha-2 isoform X1 [K07198; EC 2.7.11.31]
* PRKAA1 (110215066): 5'-AMP-activated protein kinase catalytic subunit alpha-1 [K07198; EC 2.7.11.31]
* PRKAB2 (110219773): 5'-AMP-activated protein kinase, regulatory beta subunit [K07199]
* PRKAB1 (110222786): 5'-AMP-activated protein kinase, regulatory beta subunit [K07199]
* PRKAG1 (110194046): 5'-AMP-activated protein kinase, regulatory gamma subunit [K07200]
* PRKAG3 (110219430): 5'-AMP-activated protein kinase, regulatory gamma subunit [K07200]
* PRKAG2 (110223904): 5'-AMP-activated protein kinase, regulatory gamma subunit [K07200]
* NR1D2 (110197304): nuclear receptor subfamily 1 group D member 2 isoform X1 [K08531]
* RORA (110195741): nuclear receptor ROR-alpha isoform X1 [K08532]
* RORB (110223226): nuclear receptor ROR-beta [K08533]
* 110223506: nuclear receptor ROR-beta-like isoform X1 [K08533]
* RORC (110221000): nuclear receptor ROR-gamma isoform X1 [K08534]
* CSNK1D (110218324): casein kinase I isoform X1 [K08959; EC 2.7.11.1]
* CSNK1E (110205779): casein kinase I isoform X1 [K08960; EC 2.7.11.1]
* PASD1 (110200003): circadian clock protein PASD1 isoform X1 [K09026]
* NPAS2 (110212838): neuronal PAS domain-containing protein 2 isoform X1 [K09026]
* DBP (110219901): D site-binding protein [K09056]
* NFIL3 (110201198): nuclear factor interleukin-3-regulated protein [K09059]
* FBXL3 (110198792): F-box and leucine-rich repeat protein 3 [K10269]
* PER1 (110194251): period circadian protein homolog 1 [K21944]
* PER3 (110199812): period circadian protein homolog 3 [K21945]
